Pathway: Chloroalkane and chloroalkene degradation - Staphylococcus simiae
KEGG pathway ssim00625
Organism: Staphylococcus simiae (Prokaryotes > Bacteria > Bacilli > Staphylococcus)
Projected from a reference pathway through KEGG orthologs, so not all of it need apply to this organism.
Class: Metabolism > Xenobiotics biodegradation and metabolism

Reactions:
Chloroacetaldehyde => Chloroacetic acid. Chloroacetaldehyde + NAD+ + H2O <=> Chloroacetic acid + NADH + H+ (R05286, EC 1.2.1.3). Catalysed by aldehyde dehydrogenase (NAD+): SAMEA4384339_1957, aldA (SAMEA4384339_0117).
trans-3-Chloro-2-propene-1-ol => trans-3-Chloroallyl aldehyde. trans-3-Chloro-2-propene-1-ol + NAD+ <=> trans-3-Chloroallyl aldehyde + NADH + H+ (R05233, EC 1.1.1.1). Catalysed by acetaldehyde dehydrogenase / alcohol dehydrogenase: adhE (SAMEA4384339_0115).
trans-3-Chloroallyl aldehyde => trans-3-Chloroacrylic acid. trans-3-Chloroallyl aldehyde + H2O <=> trans-3-Chloroacrylic acid + 2 H+ (R05237, EC 1.2.1.3). Catalysed by aldehyde dehydrogenase (NAD+): SAMEA4384339_1957, aldA.
cis-3-Chloro-2-propene-1-ol => cis-3-Chloroallyl aldehyde. cis-3-Chloro-2-propene-1-ol + NAD+ <=> cis-3-Chloroallyl aldehyde + NADH + H+ (R05234, EC 1.1.1.1). Catalysed by acetaldehyde dehydrogenase / alcohol dehydrogenase: adhE.
cis-3-Chloroallyl aldehyde => cis-3-Chloroacrylic acid. cis-3-Chloroallyl aldehyde + H2O <=> cis-3-Chloroacrylic acid + 2 H+ (R05238, EC 1.2.1.3). Catalysed by aldehyde dehydrogenase (NAD+): SAMEA4384339_1957, aldA.
